Pathway: Epstein-Barr virus infection - Phodopus roborovskii (desert hamster)
KEGG pathway prob05169
Organism: Phodopus roborovskii (desert hamster) (Eukaryotes > Animals > Mammals > Rodents)
Projected from a reference pathway through KEGG orthologs, so not all of it need apply to this organism.
Class: Human Diseases > Infectious disease: viral

Interactions and regulation (reference wiring, genes placed by orthology)
- Key: -> activation, -| inhibition, => induced expression, =| repressed expression, --- binding, -+- dissociation, ..> indirect effect, -/- lost interaction, ... state change.
- Tlr2 -> Myd88
- Myd88 -> Irak4/Irak1
- Irak4/Irak1 -> Tab1/Tab2
- Nfkb1/Rela -+- Nfkbib/Nfkbia/Nfkbie
- Nfkb1/Rela => Tnf; Il6
- Fas -> Fadd
- Fadd -> Casp8
- Casp8 -> Casp3; Bid
- Bid -> Bax/Bak1
- Bax/Bak1 -> 127222385 [CYC] group (127222385 [CYC], 127231040 [CYC], 127231460 [CYC], 127235691 [CYC]) (indirect effect)
- 127222385 [CYC] group -> Apaf1
- Apaf1 -> Casp9
- Casp9 -> Casp3
- Eif2ak2 -> Fadd
- Rigi -> Mavs
- Mavs -> the complex of Traf6 + Map3k7 + Tab1/Tab2; Traf3
- the complex of Traf6 + Map3k7 + Tab1/Tab2 -> Chuk/Ikbkb/Ikbkg (phosphorylation)
- Chuk/Ikbkb/Ikbkg phosphorylates Nfkbib/Nfkbia/Nfkbie
- Traf3 -> the complex of Tbk1 + Ikbke
- the complex of Tbk1 + Ikbke -> Irf7; Irf3 (phosphorylation)
- Irf3 => 127224801 [IFNA] group (127224801 [IFNA], 127224803 [IFNA], 127224841 [IFNA], 127224844 [IFNA], 127224845 [IFNA], 127224846 [IFNA], 127224847 [IFNA], 127224848 [IFNA], 127224849 [IFNA]); Ifnb1
- Irf7 => 127224801 [IFNA] group; Ifnb1
- Ifnb1 group (Ifnb1, 127224801 [IFNA], 127224803 [IFNA], 127224841 [IFNA], 127224844 [IFNA], 127224845 [IFNA], 127224846 [IFNA], 127224847 [IFNA], 127224848 [IFNA], 127224849 [IFNA]) -> Ifnar1/Ifnar2
- Ifnar1/Ifnar2 -> Jak1; Tyk2
- Jak1 -> the complex of Stat1 + Stat2 + Irf9
- the complex of Stat1 + Stat2 + Irf9 => Eif2ak2; Oas3/Oas2/127216037 [OAS]; Irf7; Cxcl10; Isg15
- Tyk2 -> the complex of Stat1 + Stat2 + Irf9
- the complex of Tap1/Tap2 + Tapbp --- the complex of Pdia3 + Calr/127225152 [CALR]
- the complex of Pdia3 + Calr/127225152 [CALR] --- 127224265 [MHC1] group (127224265 [MHC1], 127224353 [MHC1], 127224384 [MHC1], 127224388 [MHC1], 127224389 [MHC1], 127224404 [MHC1], 127224408 [MHC1], 127224412 [MHC1], 127224413 [MHC1], 127224416 [MHC1], 127224417 [MHC1], 127224419 [MHC1])
- 127224265 [MHC1] group --- B2m
- the complex of Sin3a + Sap30l/Sap30 + Cirsr + Ncor2 + Hdac2/Hdac1 -| Rbpj/Rbpjl
- Rbpj/Rbpjl => Cr2; Hes1/127226887 [HES1]; Fcer2; Runx3; Myc
- Usp7 -> Tp53/127231704 [TP53]
- Tp53/127231704 [TP53] => Cdkn1a; Gadd45b/Gadd45g/Gadd45a; Bax; Bak1; Ddb2; Polk
- Traf3/Traf5 -> Pik3cd group (Pik3cd, Pik3ca, Pik3cb, Pik3r2, Pik3r1, Pik3r3); Map3k14 (indirect effect)
- Map3k14 -> Chuk (phosphorylation)
- Chuk -> Relb/Nfkb2 (phosphorylation)
- Relb/Nfkb2 => Fcer2; Entpd3/Entpd8/Entpd1; Cd40; Cd44; Itgal; Icam1; Vim/127215288 [VIM]; Tnfaip3; Bcl2
- Pik3cd group -> Phosphatidylinositol-3,4,5-trisphosphate
- Phosphatidylinositol-3,4,5-trisphosphate -> Akt3/Akt1/Akt2
- Nfkb1/Rela => Fcer2; Entpd3/Entpd8/Entpd1; Cd40; Cd44; Itgal; Icam1; Vim/127215288 [VIM]; Tnfaip3; Bcl2
- Mdm2 -| Tp53/127231704 [TP53] (ubiquitination)
- Tradd -> Map3k14 (indirect effect)
- Tradd -> the complex of Traf6 + Tab1/Tab2 + Map3k7; the complex of Traf2 + Ripk1
- the complex of Traf2 + Ripk1 -> Map2k3/Map2k6
- Map2k3/Map2k6 -> Mapk13 group (Mapk13, Mapk14, Mapk12, Mapk11, 127225455 [P38]) (phosphorylation)
- Mapk13 group -> Jun (phosphorylation)
- Jun => Fcer2; Entpd3/Entpd8/Entpd1; Cd40; Cd44; Itgal; Icam1; Vim/127215288 [VIM]; Tnfaip3; Bcl2
- Map3k7 -> Chuk/Ikbkb/Ikbkg; Map2k4/Map2k7 (phosphorylation)
- Map2k4/Map2k7 -> Mapk9/Mapk10/Mapk8 (phosphorylation)
- Mapk9/Mapk10/Mapk8 -> Jun (phosphorylation)
- Nedd4 -| Lyn; Syk (ubiquitination)
- Syk -> Pik3cd group
- Pik3cd group -> Rac1
- Lyn -> Pik3cd group
- Jak3 -> the complex of Stat1 + Stat3
- Skp2 -| Cdkn1b (ubiquitination)
- Cdkn1b -| the complex of Cdk4/Cdk6 + Ccnd1 group (Ccnd1, Ccnd2, Ccnd3, 127214752 [CCND3]); the complex of Cdk2 + Ccna1 group (Ccna1, Ccna2, Ccne2, Ccne1, 127232412 [CCNE])
- the complex of Cdk2 + Ccna1 group phosphorylates Rb1
- Rb1 -+- E2f1/E2f2/E2f3
- the complex of Cdk4/Cdk6 + Ccnd1 group phosphorylates Rb1
- Cdkn1a -| the complex of Cdk4/Cdk6 + Ccnd1 group; the complex of Cdk2 + Ccna1 group
- Skp2 -> Rb1 (ubiquitination)
- Lyn -> the complex of Btk + Blnk
- Lyn -> Lyn (indirect effect)
- the complex of Btk + Blnk -> Plcg2
- Plcg2 -> D-myo-Inositol 1,4,5-trisphosphate
- Syk -> the complex of Btk + Blnk
- Syk -> Syk (indirect effect)

Genes
- Pik3cd (127213428): phosphatidylinositol 4,5-bisphosphate 3-kinase catalytic subunit delta isoform [K00922; EC 2.7.1.153]
- Pik3ca (127223328): phosphatidylinositol 4,5-bisphosphate 3-kinase catalytic subunit alpha isoform isoform X1 [K00922; EC 2.7.1.153]
- Pik3cb (127238024): phosphatidylinositol 4,5-bisphosphate 3-kinase catalytic subunit beta isoform [K00922; EC 2.7.1.153]
- Entpd3 (127213085): ectonucleoside triphosphate diphosphohydrolase 3 [K01510; EC 3.6.1.5]
- Entpd8 (127222567): ectonucleoside triphosphate diphosphohydrolase 8 [K01510; EC 3.6.1.5]
- Entpd1 (127233287): ectonucleoside triphosphate diphosphohydrolase 1 [K01510; EC 3.6.1.5]
- Apaf1 (127237866): apoptotic protease-activating factor [K02084]
- Cdk4 (127215685): cyclin-dependent kinase 4 [K02089; EC 2.7.11.22]
- Cdk6 (127216477): cyclin-dependent kinase 6 [K02091; EC 2.7.11.22]
- Bax (127213848): apoptosis regulator BAX isoform X1 [K02159]
- Bcl2 (127236284): apoptosis regulator Bcl-2 [K02161]
- Casp3 (127220536): caspase-3 [K02187; EC 3.4.22.56]
- Cdk2 (127215617): cyclin-dependent kinase 2 isoform X1 [K02206; EC 2.7.11.22]
- Fadd (127228595): FAS-associated death domain protein [K02373]
- Nfkb1 (127222971): nuclear factor NF-kappa-B p105 subunit isoform X1 [K02580]
- Nfkbib (127238826): NF-kappa-B inhibitor beta [K02581]
- Pik3r2 (127217216): phosphatidylinositol 3-kinase regulatory subunit beta [K02649]
- Pik3r1 (127220972): phosphatidylinositol 3-kinase regulatory subunit alpha [K02649]
- Pik3r3 (127225197): phosphatidylinositol 3-kinase regulatory subunit gamma isoform X1 [K02649]
- Ripk1 (127229356): receptor-interacting serine/threonine-protein kinase 1 [K02861; EC 2.7.11.1]
- Psmd2 (127226974): 26S proteasome regulatory subunit N1 [K03028]
- Psmd14 (127222483): 26S proteasome regulatory subunit N11 [K03030]
- Psmd8 (127238573): 26S proteasome regulatory subunit N12 [K03031]
- Psmd1 (127226643): 26S proteasome regulatory subunit N2 [K03032]
- Psmd3 (127215512): 26S proteasome regulatory subunit N3 [K03033]
- Psmd12 (127218467): 26S proteasome regulatory subunit N5 [K03035]
- Psmd11 (127218798): 26S proteasome regulatory subunit N6 [K03036]
- Psmd6 (127238231): 26S proteasome regulatory subunit N7 [K03037]
- Psmd7 (127234438): 26S proteasome regulatory subunit N8 [K03038]
- 127238256: 26S proteasome regulatory subunit N8 [K03038]
- Psmd13 (127228515): 26S proteasome regulatory subunit N9 [K03039]
- 127231057: 26S proteasome regulatory subunit N9 [K03039]
- Psmc2 (127214374): 26S proteasome regulatory subunit T1 [K03061]
- Psmc1 (127231061): 26S proteasome regulatory subunit T2 [K03062]
- 127232122: 26S proteasome regulatory subunit T2 [K03062]
- Psmc4 (127238885): 26S proteasome regulatory subunit T3 [K03063]
- Psmc6 (127216400): 26S proteasome regulatory subunit T4 [K03064]
- Psmc3 (127222256): 26S proteasome regulatory subunit T5 [K03065]
- Psmc5 (127218303): 26S proteasome regulatory subunit T6 [K03066]
- Tnf (127224347): tumor necrosis factor [K03156]
- Cd40 (127223637): tumor necrosis factor receptor superfamily member 5 [K03160]
- Tradd (127234649): tumor necrosis factor receptor type 1-associated DEATH domain protein [K03171]
- Traf2 (127222603): TNF receptor-associated factor 2 isoform X1 [K03173; EC 2.3.2.27]
- Traf3 (127231159): TNF receptor-associated factor 3 [K03174]
- Traf6 (127222196): TNF receptor-associated factor 6 [K03175; EC 2.3.2.27]
- Polk (127221096): DNA polymerase kappa isoform X1 [K03511; EC 2.7.7.7]
- Skp2 (127220633): F-box and leucine-rich repeat protein 1 (S-phase kinase-associated protein 2) [K03875]
- Cr2 (127223972): complement receptor type 2 isoform X1 [K04012]
- Myc (127235215): myc proto-oncogene protein [K04377]
- Fas (127233374): tumor necrosis factor receptor superfamily member 6 isoform X1 [K04390]
- Rac1 (127237270): ras-related C3 botulinum toxin substrate 1 isoform X1 [K04392]
- Casp8 (127226337): caspase-8 [K04398; EC 3.4.22.61]
- Casp9 (127213328): caspase-9 [K04399; EC 3.4.22.62]
- Gadd45b (127216577): growth arrest and DNA damage-inducible protein GADD45 beta [K04402]
- Gadd45g (127229237): growth arrest and DNA damage-inducible protein GADD45 gamma [K04402]
- Gadd45a (127235581): growth arrest and DNA damage-inducible protein GADD45 alpha [K04402]
- Tab1 (127225789): TGF-beta-activated kinase 1 and MAP3K7-binding protein 1 [K04403]
- Tab2 (127237647): TGF-beta-activated kinase 1 and MAP3K7-binding protein 2 [K04404]
- Map3k7 (127224461): mitogen-activated protein kinase kinase kinase 7 isoform X1 [K04427; EC 2.7.11.25]
- Map2k4 (127219129): dual specificity mitogen-activated protein kinase kinase 4 isoform X1 [K04430; EC 2.7.12.2]
- Map2k7 (127237193): dual specificity mitogen-activated protein kinase kinase 7 isoform X1 [K04431; EC 2.7.12.2]
- Map2k3 (127219179): dual specificity mitogen-activated protein kinase kinase 3 [K04432; EC 2.7.12.2]
- Map2k6 (127218712): dual specificity mitogen-activated protein kinase kinase 6 [K04433; EC 2.7.12.2]
- Mapk9 (127219360): mitogen-activated protein kinase 9 isoform X1 [K04440; EC 2.7.11.24]
- Mapk10 (127232178): mitogen-activated protein kinase 10 isoform X1 [K04440; EC 2.7.11.24]
- Mapk8 (127235390): mitogen-activated protein kinase 8 isoform X1 [K04440; EC 2.7.11.24]
- Mapk13 (127224210): mitogen-activated protein kinase 13 [K04441; EC 2.7.11.24]
- Mapk14 (127224217): mitogen-activated protein kinase 14 isoform X1 [K04441; EC 2.7.11.24]
- 127225455: mitogen-activated protein kinase 13-like [K04441; EC 2.7.11.24]
- Mapk12 (127225941): mitogen-activated protein kinase 12 isoform X1 [K04441; EC 2.7.11.24]
- Mapk11 (127225942): mitogen-activated protein kinase 11 [K04441; EC 2.7.11.24]
- Jun (127224952): transcription factor Jun [K04448]
- Tp53 (127219059): cellular tumor antigen p53 isoform X1 [K04451]
- 127231704: cellular tumor antigen p53-like [K04451]
- Akt3 (127223664): RAC-gamma serine/threonine-protein kinase isoform X1 [K04456; EC 2.7.11.1]
- Akt1 (127231187): RAC-alpha serine/threonine-protein kinase [K04456; EC 2.7.11.1]
- Akt2 (127239025): RAC-beta serine/threonine-protein kinase [K04456; EC 2.7.11.1]
- Map3k14 (127216792): mitogen-activated protein kinase kinase kinase 14 [K04466; EC 2.7.11.25]
- Chuk (127233576): inhibitor of nuclear factor kappa-B kinase subunit alpha isoform X1 [K04467; EC 2.7.11.10]
- Nfkb2 (127233275): nuclear factor NF-kappa-B p100 subunit [K04469]
- Ccnd1 (127228599): G1/S-specific cyclin-D1 [K04503]
- Stat3 (127216384): signal transducer and activator of transcription 3 isoform X1 [K04692]
- Irf9 (127230369): interferon regulatory factor 9 [K04693]
- Bid (127236186): BH3-interacting domain death agonist [K04726]
- Myd88 (127235106): myeloid differentiation primary response protein MyD88 [K04729]
- Irak1 (127217354): interleukin-1 receptor-associated kinase 1 isoform X1 [K04730; EC 2.7.11.1]
- Irak4 (127225991): interleukin-1 receptor-associated kinase 4 [K04733; EC 2.7.11.1]
- Nfkbia (127230598): NF-kappa-B inhibitor alpha [K04734]
- Rela (127228707): transcription factor p65 isoform X1 [K04735]
- Ifnar1 (127227514): interferon alpha/beta receptor 1 isoform X1 [K05130]
- Ifnar2 (127227512): interferon alpha/beta receptor 2 [K05131]
- Il6 (127235558): interleukin-6 [K05405]
- Tbk1 (127215702): serine/threonine-protein kinase TBK1 [K05410; EC 2.7.11.10]
- Irf3 (127213691): interferon regulatory factor 3 isoform X1 [K05411]
- 127224801: interferon alpha-9-like [K05414]
- 127224803: interferon alpha-12-like [K05414]
- 127224841: interferon alpha-12 [K05414]
- 127224844: interferon alpha-12 [K05414]
- 127224845: interferon alpha-13-like [K05414]
- 127224846: interferon alpha-12-like [K05414]
- 127224847: interferon alpha-12-like [K05414]
- 127224848: interferon alpha-12-like [K05414]
- 127224849: interferon alpha-12-like [K05414]
- Ifnb1 (127224840): interferon beta [K05415]
- Tap1 (127224278): antigen peptide transporter 1 isoform X1 [K05653; EC 7.4.2.14]
- Tap2 (127224282): antigen peptide transporter 2 [K05654; EC 7.4.2.14]
- Itgal (127228383): LOW QUALITY PROTEIN: integrin alpha-L [K05718]
- Lyn (127231840): tyrosine-protein kinase Lyn isoform X1 [K05854; EC 2.7.10.2]
- Syk (127229235): tyrosine-protein kinase SYK [K05855; EC 2.7.10.2]
- Plcg2 (127234658): 1-phosphatidylinositol 4,5-bisphosphate phosphodiesterase gamma-2 [K05859; EC 3.1.4.11]
- Nfkbie (127236712): NF-kappa-B inhibitor epsilon [K05872]
- Rbpj (127213593): recombining binding protein suppressor of hairless [K06053]
- Rbpjl (127225218): recombining binding protein suppressor of hairless [K06053]
- 127226887: hairy and enhancer of split 1 [K06054]
- Hes1 (127227041): hairy and enhancer of split 1 [K06054]
- Snw1 (127230847): SNW domain-containing protein 1 [K06063]
- Ncor2 (127236947): nuclear receptor co-repressor 2 [K06065]
- Cirsr (127222412): CBF1 interacting corepressor [K06066]
- Hdac2 (127215145): histone deacetylase 2 [K06067; EC 3.5.1.98]
- Hdac1 (127225404): histone deacetylase 1 [K06067; EC 3.5.1.98]
- Cd44 (127222170): CD44 antigen isoform X1 [K06256]
- 127231639: T-cell surface glycoprotein CD3 delta chain [K06450]
- 127231638: T-cell surface glycoprotein CD3 epsilon chain [K06451]
- 127231627: T-cell surface glycoprotein CD3 gamma chain [K06452]
- Cd247 (127223521): T-cell surface glycoprotein CD3 zeta chain isoform X1 [K06453]
- Cd19 (127228321): B-lymphocyte antigen CD19 isoform X1 [K06465]
- Fcer2 (127237228): low affinity immunoglobulin epsilon Fc receptor isoform X1 [K06468]
- Icam1 (127231412): intercellular adhesion molecule 1 [K06490]
- Rb1 (127230188): retinoblastoma-associated protein isoform X1 [K06618]
- E2f3 (127229376): transcription factor E2F3 isoform X1 [K06620]
- Cdkn1b (127212978): cyclin-dependent kinase inhibitor 1B [K06624]
- Cdkn1a (127224199): cyclin-dependent kinase inhibitor 1 [K06625]
- Ccne2 (127232242): G1/S-specific cyclin-E1 [K06626]
- 127232412: G1/S-specific cyclin-E1 [K06626]
- Ccne1 (127238622): G1/S-specific cyclin-E1 [K06626]
- Ccna1 (127216336): cyclin-A [K06627]
- Ccna2 (127223314): cyclin-A [K06627]
- Mdm2 (127215724): E3 ubiquitin-protein ligase Mdm2 [K06643; EC 2.3.2.27]
- Adrm1 (127222681): 26S proteasome regulatory subunit N13 [K06691]
- 127224265: H-2 class I histocompatibility antigen, D-D alpha chain isoform X1 [K06751]
- 127224353: H-2 class I histocompatibility antigen, D-D alpha chain isoform X1 [K06751]
- 127224384: H-2 class I histocompatibility antigen, Q10 alpha chain isoform X1 [K06751]
- 127224388: LOW QUALITY PROTEIN: H-2 class I histocompatibility antigen, Q10 alpha chain-like [K06751]
- 127224389: patr class I histocompatibility antigen, B-2 alpha chain-like isoform X1 [K06751]
- 127224404: H-2 class I histocompatibility antigen, D-37 alpha chain [K06751]
- 127224408: popy Class I histocompatibility antigen, A-1 alpha chain [K06751]
- 127224412: class I histocompatibility antigen, Gogo-B*0101 alpha chain [K06751]
- 127224413: class I histocompatibility antigen, Gogo-A*0101 alpha chain [K06751]
- 127224416: H-2 class I histocompatibility antigen, Q10 alpha chain-like [K06751]
- 127224417: HLA class I histocompatibility antigen, alpha chain F-like [K06751]
- 127224419: patr class I histocompatibility antigen, A-126 alpha chain [K06751]
- 127224272: HLA class II histocompatibility antigen, DP beta 1 chain-like isoform X1 [K06752]
- 127224273: RLA class II histocompatibility antigen, DP alpha-1 chain [K06752]
- 127224274: HLA class II histocompatibility antigen, DO alpha chain [K06752]
- 127224276: class II histocompatibility antigen, M alpha chain [K06752]
- 127224277: class II histocompatibility antigen, M beta 1 chain [K06752]
- 127224283: HLA class II histocompatibility antigen, DO beta chain [K06752]
- 127224284: H-2 class II histocompatibility antigen, I-E beta chain isoform X1 [K06752]
- 127224285: H-2 class II histocompatibility antigen, A-D beta chain [K06752]
- 127224286: H-2 class II histocompatibility antigen, A-F alpha chain [K06752]
- 127224287: H-2 class II histocompatibility antigen, E-U alpha chain [K06752]
- 127224288: H-2 class II histocompatibility antigen, E-D beta chain-like [K06752]
- 127224291: H-2 class II histocompatibility antigen, E-S beta chain-like [K06752]
- Ikbkb (127220313): inhibitor of nuclear factor kappa-B kinase subunit beta isoform X1 [K07209; EC 2.7.11.10]
- Ikbkg (127217362): NF-kappa-B essential modulator isoform X1 [K07210]
- Ikbke (127236377): inhibitor of nuclear factor kappa-B kinase subunit epsilon isoform X1 [K07211; EC 2.7.11.10]
- Btk (127218588): tyrosine-protein kinase BTK [K07370; EC 2.7.10.2]
- Blnk (127233357): B-cell linker protein [K07371]
- 127215288: vimentin [K07606]
- Vim (127237543): vimentin [K07606]
- B2m (127221547): beta-2-microglobulin [K08055]
- Pdia3 (127221562): protein disulfide-isomerase A3 [K08056; EC 5.3.4.1]
- 127225152: calreticulin [K08057]
- Calr (127229901): calreticulin [K08057]
- Tapbp (127224258): TAP binding protein (tapasin) [K08058]
- 127222385: cytochrome c, testis-specific [K08738]
- 127231040: cytochrome c, somatic-like [K08738]
- 127231460: cytochrome c, somatic-like [K08738]
- 127235691: cytochrome c, somatic [K08738]
- Relb (127238844): transcription factor RelB isoform X1 [K09253]
- Runx3 (127213325): runt-related transcription factor 3 [K09279]
- E2f2 (127213278): transcription factor E2F2 isoform X1 [K09389]
- Irf7 (127228535): interferon regulatory factor 7 isoform X1 [K09447]
- Traf5 (127223954): TNF receptor-associated factor 5 [K09849]
- Ddb2 (127222248): DNA damage-binding protein 2 [K10140]
- Ccnd2 (127213021): G1/S-specific cyclin-D2 [K10151]
- 127214752: G1/S-specific cyclin-D3 [K10152]
- Ccnd3 (127236785): G1/S-specific cyclin-D3 [K10152]
- Tlr2 (127232768): toll-like receptor 2 [K10159]
- Nedd4 (127231695): E3 ubiquitin-protein ligase NEDD4 [K10591; EC 2.3.2.26]
- Jak1 (127224978): tyrosine-protein kinase JAK1 [K11217; EC 2.7.10.2]
- Jak3 (127217225): tyrosine-protein kinase JAK3 [K11218; EC 2.7.10.2]
- Tyk2 (127231265): non-receptor tyrosine-protein kinase TYK2 isoform X1 [K11219; EC 2.7.10.2]
- Stat1 (127226208): signal transducer and activator of transcription 1-alpha/beta [K11220]
- Stat2 (127215637): signal transducer and activator of transcription 2 [K11221]
- Sin3a (127231787): paired amphipathic helix protein Sin3a [K11644]
- Usp7 (127219655): ubiquitin carboxyl-terminal hydrolase 7 isoform X1 [K11838; EC 3.4.19.12]
- Tnfaip3 (127215037): tumor necrosis factor alpha-induced protein 3 [K11859; EC 3.4.19.12]
- Isg15 (127213420): ubiquitin cross-reactive protein [K12159]
- Rigi (127224502): antiviral innate immune response receptor RIG-I isoform X1 [K12646; EC 5.6.2.6]
- Mavs (127221418): mitochondrial antiviral-signaling protein [K12648]
- Cxcl10 (127232217): C-X-C motif chemokine 10 [K12671]
- Bak1 (127224244): bcl-2 homologous antagonist/killer isoform X1 [K14021]
- Oas3 (127216035): 2'-5'-oligoadenylate synthase 3 [K14216; EC 2.7.7.84]
- Oas2 (127216036): 2'-5'-oligoadenylate synthase 2 [K14216; EC 2.7.7.84]
- 127216037: 2'-5'-oligoadenylate synthase 1A isoform X1 [K14216; EC 2.7.7.84]
- Eif2ak2 (127217035): interferon-induced, double-stranded RNA-activated protein kinase [K16195; EC 2.7.11.1]
- Bcl2l11 (127221472): Bcl-2-like protein 11 [K16341]
- E2f1 (127228116): transcription factor E2F1 [K17454]
- Sap30l (127219253): histone deacetylase complex subunit SAP30 [K19202]
- Sap30 (127220574): histone deacetylase complex subunit SAP30 [K19202]
- Tapbpl (127212873): tapasin-related protein [K28445]
